Tricarboxylic acid cycle in Lactobacillus kalixensis DSM 16043

Class: Carbohydrate metabolism. Proteins placed by automatic annotation (unreviewed entries).

Sub-pathway: (S)-malate from fumarate
Step 1 of 1: fumarate hydratase (EC 4.2.1.2). Genes: fumC (FC46_GL000775, A0A0R1U897)
  (S)-malate = fumarate + H2O [RHEA:12460]
